Glycolysis / Gluconeogenesis in Lelliottia amnigena
Subsystem of Lelliottia_amnigena_S30_bc30_testmultiplegenomes (TheMEMOLab/SalmonMicrobialGenomeAtlas_SMGA), a genome-scale metabolic model of Lelliottia amnigena. It holds 20 reactions and 45 genes.
The model file names no subsystems; reactions are grouped by the subsystem or pathway that their identifiers have in BiGG, VMH, KEGG or MetaCyc, so a group may be only a fragment of its pathway.

reaction | equation | compartment | EC | gene rule | PMID
R_rxn00247: ATP oxaloacetate carboxy lyase transphosphorylatingphosphoenolpyruvate forming | ATP + Oxaloacetate => ADP + CO2 + Phosphoenolpyruvate | cytosol | 4.1.1.49 | Lelliottia_amnigena_S30_bc30__testmultiplegenomes.RAST.CDS.2521 | -
R_rxn00148: ATP pyruvate 2 O phosphotransferase | H+ + ADP + Phosphoenolpyruvate => ATP + Pyruvate | cytosol | 2.7.1.40 | Lelliottia_amnigena_S30_bc30__testmultiplegenomes.RAST.CDS.279 or Lelliottia_amnigena_S30_bc30__testmultiplegenomes.RAST.CDS.4117 | -
R_rxn00011: pyruvate thiamin diphosphate acetaldehydetransferase decarboxylating | H+ + Pyruvate + Thiamine diphosphate => CO2 + Hydroxy ethyl Thiamin diphosphate | cytosol | 1.2.4.1, 2.2.1.6, 4.1.1.1 | Lelliottia_amnigena_S30_bc30__testmultiplegenomes.RAST.CDS.4564 or ((Lelliottia_amnigena_S30_bc30__testmultiplegenomes.RAST.CDS.1438 or Lelliottia_amnigena_S30_bc30__testmultiplegenomes.RAST.CDS.2294 or Lelliottia_amnigena_S30_bc30__testmultiplegenomes.RAST.CDS.2094) and (Lelliottia_amnigena_S30_bc30__testmultiplegenomes.RAST.CDS.2293 or Lelliottia_amnigena_S30_bc30__testmultiplegenomes.RAST.CDS.1439 or Lelliottia_amnigena_S30_bc30__testmultiplegenomes.RAST.CDS.2095)) or Lelliottia_amnigena_S30_bc30__testmultiplegenomes.RAST.CDS.3542 or Lelliottia_amnigena_S30_bc30__testmultiplegenomes.RAST.CDS.1396 | -
R_rxn00544: R00755 | Hydroxy ethyl Thiamin diphosphate => Thiamine diphosphate + Acetaldehyde | cytosol | 4.1.1.1 | Lelliottia_amnigena_S30_bc30__testmultiplegenomes.RAST.CDS.3542 | -
R_rxn00507: Acetaldehyde NADP plus oxidoreductase | H2O + NADP+ + Acetaldehyde => 2 H+ + NADPH + Acetate | cytosol | 1.2.1.3, 1.2.1.4, 1.2.1.5 | Lelliottia_amnigena_S30_bc30__testmultiplegenomes.RAST.CDS.2921 or Lelliottia_amnigena_S30_bc30__testmultiplegenomes.RAST.CDS.1115 or Lelliottia_amnigena_S30_bc30__testmultiplegenomes.RAST.CDS.1965 or Lelliottia_amnigena_S30_bc30__testmultiplegenomes.RAST.CDS.2915 | -
R_rxn00175: Acetate CoA ligase AMP forming | ATP + CoA + Acetate => H+ + Diphosphate + AMP + Acetyl-CoA | cytosol | 6.2.1.1 | Lelliottia_amnigena_S30_bc30__testmultiplegenomes.RAST.CDS.1820 | -
R_rxn00543: ethanol NAD plus oxidoreductase | NAD+ + Ethanol <=> H+ + NADH + Acetaldehyde | cytosol | 1.1.1.1, 1.1.1.71 | Lelliottia_amnigena_S30_bc30__testmultiplegenomes.RAST.CDS.4247 or Lelliottia_amnigena_S30_bc30__testmultiplegenomes.RAST.CDS.1966 or Lelliottia_amnigena_S30_bc30__testmultiplegenomes.RAST.CDS.2700 or Lelliottia_amnigena_S30_bc30__testmultiplegenomes.RAST.CDS.320 or Lelliottia_amnigena_S30_bc30__testmultiplegenomes.RAST.CDS.322 or Lelliottia_amnigena_S30_bc30__testmultiplegenomes.RAST.CDS.321 | -
R_rxn02342: R03270 | Hydroxy ethyl Thiamin diphosphate + Lipoamide => Thiamine diphosphate + S-Acetyldihydrolipoamide | cytosol | 1.2.4.1 | Lelliottia_amnigena_S30_bc30__testmultiplegenomes.RAST.CDS.1396 | -
R_rxn01871: acetyl CoA enzyme N6 dihydrolipoyllysine S acetyltransferase | CoA + S-Acetyldihydrolipoamide => Acetyl-CoA + Dihydrolipoamide | cytosol | 2.3.1.12 | Lelliottia_amnigena_S30_bc30__testmultiplegenomes.RAST.CDS.1395 | -
R_rxn00499: S Lactate NAD plus oxidoreductase | NAD+ + L-Lactate <=> H+ + Pyruvate + NADH | cytosol | 1.1.1.27 | Lelliottia_amnigena_S30_bc30__testmultiplegenomes.RAST.CDS.4657 or Lelliottia_amnigena_S30_bc30__testmultiplegenomes.RAST.CDS.1980 | -
R_rxn00459: 2 phospho D glycerate hydro lyase phosphoenolpyruvate forming | D-Glycerate 2-phosphate <=> H2O + Phosphoenolpyruvate | cytosol | 4.2.1.11 | Lelliottia_amnigena_S30_bc30__testmultiplegenomes.RAST.CDS.3152 | -
R_rxn00704: alpha D Glucose 1 phosphate 1 6 phosphomutase | D-Glucose 6-phosphate => D-Glucose 1-phosphate | cytosol | 5.4.2.2, 5.4.2.5 | Lelliottia_amnigena_S30_bc30__testmultiplegenomes.RAST.CDS.896 | -
R_rxn00747: D glyceraldehyde 3 phosphate aldose ketose isomerase | Glyceraldehyde 3-phosphate <=> Dihydroxyacetone phosphate | cytosol | 5.3.1.1 | Lelliottia_amnigena_S30_bc30__testmultiplegenomes.RAST.CDS.2252 | -
R_rxn00781: D glyceraldehyde 3 phosphate NAD plus oxidoreductase phosphorylating | Phosphate + NAD+ + Glyceraldehyde 3-phosphate <=> H+ + NADH + 3-Phospho-D-glyceroyl phosphate | cytosol | 1.2.1.12, 1.2.1.59 | Lelliottia_amnigena_S30_bc30__testmultiplegenomes.RAST.CDS.4718 or Lelliottia_amnigena_S30_bc30__testmultiplegenomes.RAST.CDS.403 | -
R_rxn01100: ATP 3 phospho D glycerate 1 phosphotransferase | ATP + 3-Phospho-D-glycerate <=> ADP + 3-Phospho-D-glyceroyl phosphate | cytosol | 2.7.2.3 | Lelliottia_amnigena_S30_bc30__testmultiplegenomes.RAST.CDS.3030 | -
R_rxn01106: 2 Phospho D glycerate 2 3 phosphomutase | D-Glycerate 2-phosphate <=> 3-Phospho-D-glycerate | cytosol | 5.4.2.1, 5.4.2.11, 5.4.2.12 | (Lelliottia_amnigena_S30_bc30__testmultiplegenomes.RAST.CDS.1510 or Lelliottia_amnigena_S30_bc30__testmultiplegenomes.RAST.CDS.850) or Lelliottia_amnigena_S30_bc30__testmultiplegenomes.RAST.CDS.1987 | -
R_rxn01171: D glucose 1 epimerase | D-Glucose <=> glc_bD | cytosol | 5.1.3.3 | Lelliottia_amnigena_S30_bc30__testmultiplegenomes.RAST.CDS.849 | -
R_rxn03481: Arbutin 6 phosphate glucohydrolase | H2O + Arbutin 6-phosphate => Beta D glucose 6 phosphate + Hydroquinone | cytosol | 3.2.1.86 | Lelliottia_amnigena_S30_bc30__testmultiplegenomes.RAST.CDS.3714 or Lelliottia_amnigena_S30_bc30__testmultiplegenomes.RAST.CDS.3199 or Lelliottia_amnigena_S30_bc30__testmultiplegenomes.RAST.CDS.3050 or Lelliottia_amnigena_S30_bc30__testmultiplegenomes.RAST.CDS.3198 or Lelliottia_amnigena_S30_bc30__testmultiplegenomes.RAST.CDS.2083 or Lelliottia_amnigena_S30_bc30__testmultiplegenomes.RAST.CDS.3472 or Lelliottia_amnigena_S30_bc30__testmultiplegenomes.RAST.CDS.2347 or Lelliottia_amnigena_S30_bc30__testmultiplegenomes.RAST.CDS.785 | -
R_rxn02380: beta D Glucose 6 phosphate ketol isomerase | Beta D glucose 6 phosphate <=> D-Fructose 6-phosphate | cytosol | 5.3.1.9 | Lelliottia_amnigena_S30_bc30__testmultiplegenomes.RAST.CDS.1866 | -
R_rxn03482: Salicin 6 phosphate glucohydrolase | H2O + salc6p => Beta D glucose 6 phosphate + 2 Hydroxymethyl phenol | cytosol | 3.2.1.86 | Lelliottia_amnigena_S30_bc30__testmultiplegenomes.RAST.CDS.3199 or Lelliottia_amnigena_S30_bc30__testmultiplegenomes.RAST.CDS.3050 or Lelliottia_amnigena_S30_bc30__testmultiplegenomes.RAST.CDS.3714 or Lelliottia_amnigena_S30_bc30__testmultiplegenomes.RAST.CDS.785 or Lelliottia_amnigena_S30_bc30__testmultiplegenomes.RAST.CDS.2083 or Lelliottia_amnigena_S30_bc30__testmultiplegenomes.RAST.CDS.3472 or Lelliottia_amnigena_S30_bc30__testmultiplegenomes.RAST.CDS.2347 or Lelliottia_amnigena_S30_bc30__testmultiplegenomes.RAST.CDS.3198 | -

Genes: Lelliottia_amnigena_S30_bc30__testmultiplegenomes.RAST.CDS.4564, Lelliottia_amnigena_S30_bc30__testmultiplegenomes.RAST.CDS.1438, Lelliottia_amnigena_S30_bc30__testmultiplegenomes.RAST.CDS.2294, Lelliottia_amnigena_S30_bc30__testmultiplegenomes.RAST.CDS.2094, Lelliottia_amnigena_S30_bc30__testmultiplegenomes.RAST.CDS.2293, Lelliottia_amnigena_S30_bc30__testmultiplegenomes.RAST.CDS.1439, Lelliottia_amnigena_S30_bc30__testmultiplegenomes.RAST.CDS.2095, Lelliottia_amnigena_S30_bc30__testmultiplegenomes.RAST.CDS.3542, Lelliottia_amnigena_S30_bc30__testmultiplegenomes.RAST.CDS.1396, Lelliottia_amnigena_S30_bc30__testmultiplegenomes.RAST.CDS.279, Lelliottia_amnigena_S30_bc30__testmultiplegenomes.RAST.CDS.4117, Lelliottia_amnigena_S30_bc30__testmultiplegenomes.RAST.CDS.1820, Lelliottia_amnigena_S30_bc30__testmultiplegenomes.RAST.CDS.2521, Lelliottia_amnigena_S30_bc30__testmultiplegenomes.RAST.CDS.3152, Lelliottia_amnigena_S30_bc30__testmultiplegenomes.RAST.CDS.4657, Lelliottia_amnigena_S30_bc30__testmultiplegenomes.RAST.CDS.1980, Lelliottia_amnigena_S30_bc30__testmultiplegenomes.RAST.CDS.2921, Lelliottia_amnigena_S30_bc30__testmultiplegenomes.RAST.CDS.1115, Lelliottia_amnigena_S30_bc30__testmultiplegenomes.RAST.CDS.1965, Lelliottia_amnigena_S30_bc30__testmultiplegenomes.RAST.CDS.2915, Lelliottia_amnigena_S30_bc30__testmultiplegenomes.RAST.CDS.4247, Lelliottia_amnigena_S30_bc30__testmultiplegenomes.RAST.CDS.1966, Lelliottia_amnigena_S30_bc30__testmultiplegenomes.RAST.CDS.2700, Lelliottia_amnigena_S30_bc30__testmultiplegenomes.RAST.CDS.320, Lelliottia_amnigena_S30_bc30__testmultiplegenomes.RAST.CDS.322, Lelliottia_amnigena_S30_bc30__testmultiplegenomes.RAST.CDS.321, Lelliottia_amnigena_S30_bc30__testmultiplegenomes.RAST.CDS.896, Lelliottia_amnigena_S30_bc30__testmultiplegenomes.RAST.CDS.2252, Lelliottia_amnigena_S30_bc30__testmultiplegenomes.RAST.CDS.4718, Lelliottia_amnigena_S30_bc30__testmultiplegenomes.RAST.CDS.403, Lelliottia_amnigena_S30_bc30__testmultiplegenomes.RAST.CDS.3030, Lelliottia_amnigena_S30_bc30__testmultiplegenomes.RAST.CDS.1510, Lelliottia_amnigena_S30_bc30__testmultiplegenomes.RAST.CDS.850, Lelliottia_amnigena_S30_bc30__testmultiplegenomes.RAST.CDS.1987, Lelliottia_amnigena_S30_bc30__testmultiplegenomes.RAST.CDS.849, Lelliottia_amnigena_S30_bc30__testmultiplegenomes.RAST.CDS.1395, Lelliottia_amnigena_S30_bc30__testmultiplegenomes.RAST.CDS.1866, Lelliottia_amnigena_S30_bc30__testmultiplegenomes.RAST.CDS.3714, Lelliottia_amnigena_S30_bc30__testmultiplegenomes.RAST.CDS.3199, Lelliottia_amnigena_S30_bc30__testmultiplegenomes.RAST.CDS.3050, Lelliottia_amnigena_S30_bc30__testmultiplegenomes.RAST.CDS.3198, Lelliottia_amnigena_S30_bc30__testmultiplegenomes.RAST.CDS.2083, Lelliottia_amnigena_S30_bc30__testmultiplegenomes.RAST.CDS.3472, Lelliottia_amnigena_S30_bc30__testmultiplegenomes.RAST.CDS.2347, Lelliottia_amnigena_S30_bc30__testmultiplegenomes.RAST.CDS.785